Glycogen biosynthesis in Streptococcus danieliae

Class: Glycan biosynthesis. Proteins placed by automatic annotation (unreviewed entries).

Member: glucose-1-phosphate adenylyltransferase (EC 2.7.7.27). Genes: glgC (HZY93_01275, A0A7Z0M671)
  alpha-D-glucose 1-phosphate + ATP + H(+) = ADP-alpha-D-glucose + diphosphate [RHEA:12120]
Member: starch synthase (EC 2.4.1.21). Genes: glgA (HZY93_01265, A0A7Z0LBY9)
  [(1->4)-alpha-D-glucosyl](n) + ADP-alpha-D-glucose = [(1->4)-alpha-D-glucosyl](n+1) + ADP + H(+) [RHEA:18189]
Other members. Genes: glgB (HZY93_01280, A0A7Z0LC42)
